Carbohydrate metabolism > oligosaccharide metabolism > galactinol synthase
Zea mays, MapMan bin assignment (MapMan store resource 537)

Identifier: 3.4.1
Parent bin: Carbohydrate metabolism > oligosaccharide metabolism

Genes assigned to this bin (3):
- LOC103634440 (galactinol synthase 2)
- LOC606403 (galactinol synthase 1)
- LOC606405 (galactinol synthase 2)
